A KEGG organism pathway
Organism: Candidatus Thiodictyon syntrophicum (Prokaryotes > Bacteria > other Gammaproteobacteria > Thiodictyon)
The steps and any description are KEGG's general ones. This genome's genes are matched to them by orthology.
Only part of this genome's gene assignments is listed here.

[Reactions]
Lactoyl-CoA => (S)-Lactate. Lactoyl-CoA + Acetate <=> (S)-Lactate + Acetyl-CoA (R05508, EC 2.8.3.1). Catalysed by propionate CoA-transferase: THSYN_06290, THSYN_06760, THSYN_31620.

Name of this pathway: Styrene degradation - Candidatus Thiodictyon syntrophicum
KEGG pathway tsy00643
Class: Metabolism > Xenobiotics biodegradation and metabolism
